Cell cycle organisation > DNA replication > initiation > GINS DNA replication fork maintenance complex > component SLD5
Sequoiadendron giganteum, MapMan bin assignment (PLAZA 5.0)

Identifier: 13.2.2.5.4
Parent bin: Cell cycle organisation > DNA replication > initiation > GINS DNA replication fork maintenance complex

Genes assigned to this bin (1):
- SEGI_00745
